A KEGG organism pathway
Organism: Mesorhizobium loti NZP2037 (Prokaryotes > Bacteria > Alphaproteobacteria > Mesorhizobium)
Projected from a reference pathway through KEGG orthologs, so not all of it need apply to this organism.

## Reaction sequence 1 (genes listed for only part of it)
Step 1: Hydroxyproline <=> cis-4-Hydroxy-D-proline (R03296, EC 5.1.1.8). Catalysed by 4-hydroxyproline epimerase: A9174_06120.
Step 2: cis-4-Hydroxy-D-proline => 1-Pyrroline-4-hydroxy-2-carboxylate. Reaction R11428. No gene is listed for this step.
Step 3: 1-Pyrroline-4-hydroxy-2-carboxylate => 2,5-Dioxopentanoate. 1-Pyrroline-4-hydroxy-2-carboxylate + H2O <=> 2,5-Dioxopentanoate + Ammonia (R02280, EC 3.5.4.22). Catalysed by 1-pyrroline-4-hydroxy-2-carboxylate deaminase: A9174_06110, A9174_14105.
Step 4: 2,5-Dioxopentanoate => 2-Oxoglutarate. Reaction R00264. No gene is listed for this step.

## Further reactions
D-Arginine => 5-Guanidino-2-oxopentanoate. D-Arginine + Acceptor + H2O <=> 5-Guanidino-2-oxopentanoate + Ammonia + Reduced acceptor (R11018, EC 1.4.99.6). Catalysed by D-arginine dehydrogenase: A9174_17330, A9174_30230.
D-Ornithine <=> 5-Amino-2-oxopentanoic acid. D-Ornithine + 2-Oxo acid <=> 5-Amino-2-oxopentanoic acid + D-Amino acid (R02459, EC 2.6.1.21). Catalysed by D-alanine transaminase: A9174_23200.
D-Arginine <=> 5-Guanidino-2-oxopentanoate. D-Arginine + 2-Oxo acid <=> 5-Guanidino-2-oxopentanoate + D-Amino acid (R02924, EC 2.6.1.21). Catalysed by D-alanine transaminase: A9174_23200.
L-Arginine <=> D-Arginine (R00567, EC 5.1.1.10). Catalysed by amino-acid racemase: A9174_05880.
L-Alanine <=> D-Alanine (R00401, EC 5.1.1.1). Catalysed by alanine racemase: A9174_06040.
D-Alanine <=> Pyruvate. D-Alanine + 2-Oxoglutarate <=> Pyruvate + D-Glutamate (R01148, EC 2.6.1.21). Catalysed by D-alanine transaminase: A9174_23200.
D-Alanine => D-Alanyl-D-alanine. ATP + 2 D-Alanine <=> ADP + Orthophosphate + D-Alanyl-D-alanine (R01150, EC 6.3.2.4). Catalysed by D-alanine-D-alanine ligase: A9174_17440, A9174_18450.
D-Alanine <=> Pyruvate. D-Amino acid + Pyruvate <=> 2-Oxo acid + D-Alanine (R01344, EC 2.6.1.21). Catalysed by D-alanine transaminase: A9174_23200.
L-Aspartate <=> D-Aspartate (R00491, EC 5.1.1.13). Catalysed by aspartate racemase: A9174_10735.
L-Glutamine <=> D-Glutamine (R00579, EC 5.1.1.10). Catalysed by amino-acid racemase: A9174_05880.
D-Glutamine => D-Glutamate. D-Glutamine + H2O <=> D-Glutamate + Ammonia (R01579, EC 3.5.1.2). Catalysed by glutaminase: A9174_23960; phosphoribosylformylglycinamidine synthase subunit PurQ / glutaminase: A9174_24535.
D-Glutamate => UDP-N-acetylmuramoyl-L-alanyl-D-glutamate. ATP + UDP-N-acetylmuramoyl-L-alanine + D-Glutamate <=> ADP + Orthophosphate + UDP-N-acetylmuramoyl-L-alanyl-D-glutamate (R02783, EC 6.3.2.9). Catalysed by UDP-N-acetylmuramoylalanine--D-glutamate ligase: murD (A9174_18425).
N-Acetyl-D-glutamate <=> N-Acetyl-L-glutamate (R13097, EC 5.1.1.25). Catalysed by L-Ala-D/L-Glu epimerase / N-acetyl-D-glutamate racemase: A9174_21765.
L-Glutamate <=> D-Glutamate (R00260, EC 5.1.1.3). Catalysed by glutamate racemase: A9174_24625.
L-Serine <=> D-Serine (R00589, EC 5.1.1.10). Catalysed by amino-acid racemase: A9174_05880.
L-Ornithine <=> D-Ornithine (R00672, EC 5.1.1.10, 5.1.1.12). Catalysed by ornithine racemase: A9174_33180; amino-acid racemase: A9174_05880.
D-Phenylalanine => Phenylpyruvate. D-Phenylalanine + H2O + Quinone <=> Phenylpyruvate + Ammonia + Hydroquinone (R01374, EC 1.4.5.1). Catalysed by D-amino-acid dehydrogenase: A9174_06055, A9174_33185, A9174_33810.
D-Phenylalanine <=> Phenylpyruvate. D-Phenylalanine + 2-Oxoglutarate <=> Phenylpyruvate + D-Glutamate (R01582, EC 2.6.1.21). Catalysed by D-alanine transaminase: A9174_23200.
L-Cysteine <=> D-Cysteine (R00903, EC 5.1.1.10). Catalysed by amino-acid racemase: A9174_05880.
D-Cysteine => Pyruvate. D-Cysteine + H2O <=> Hydrogen sulfide + Ammonia + Pyruvate (R01874, EC 4.4.1.15). Catalysed by D-cysteine desulfhydrase: A9174_33695.
LL-2,6-Diaminoheptanedioate <=> meso-2,6-Diaminoheptanedioate (R02735, EC 5.1.1.7). Catalysed by diaminopimelate epimerase: A9174_04990.
meso-2,6-Diaminoheptanedioate => L-Lysine. meso-2,6-Diaminoheptanedioate <=> L-Lysine + CO2 (R00451, EC 4.1.1.20). Catalysed by diaminopimelate decarboxylase: A9174_08000.
L-Lysine <=> D-Lysine (R00460, EC 5.1.1.10). Catalysed by amino-acid racemase: A9174_05880.
D-Lysine => 6-Amino-2-oxohexanoate. D-Lysine + 2-Oxo acid <=> 6-Amino-2-oxohexanoate + D-Amino acid (R02851, EC 2.6.1.21). Catalysed by D-alanine transaminase: A9174_23200.

This pathway is D-Amino acid metabolism - Mesorhizobium loti NZP2037.
KEGG pathway mln00470
Class: Metabolism > Metabolism of other amino acids
